Organism: Mus musculus (translated from human by orthology)
Evidence: text mining, prediction, high-throughput screens or automatic expansion of pathway diagrams; not curated as such by hand

Text-mined or predicted regulation:
Phosphorylation at Ser129 by Cdk4 [PhosphoNetworks]
Phosphorylation at Thr235 by Mapk8 [KEA; PMID 17570479]
Phosphorylation at Thr350 by Mapk8 [KEA; PMID 17570479]
Phosphorylation at Thr354 by Cdk1 [KEA; PMID 17570479]; Mapk1 [KEA; PMID 17570479]; Mapk8 [KEA; PMID 17570479]

Target: Sf3b1
Identifier: Q99NB9
Protein name: Splicing factor 3B subunit 1